Pyrimidine metabolism - Candidatus Minimicrobia vallesae
KEGG pathway mvl00240
Organism: Candidatus Minimicrobia vallesae (Prokaryotes > Bacteria > Bacteria incertae sedis > Minimicrobia)
Derived from the reference map by orthology, which does not show that the pathway is active here.
Only part of this genome's gene assignments is listed here.
Class: Metabolism > Nucleotide metabolism

Reactions:
- dTMP => dTDP. ATP + dTMP <=> ADP + dTDP (R02094, EC 2.7.4.9). Catalysed by dTMP kinase: tmk (KOY49_02660).
- dUMP => dUDP. ATP + dUMP <=> ADP + dUDP (R02098, EC 2.7.4.9). Catalysed by dTMP kinase: tmk.
